A KEGG organism pathway
Organism: Acetobacterium woodii (Prokaryotes > Bacteria > Clostridia > Acetobacterium)
Genes are placed on KEGG's reference pathway by orthology. The organism may not use every step.

[Reactions]
  5-Aminopentanoate <=> 5-Oxopentanoate. 5-Aminopentanoate + 2-Oxoglutarate <=> 5-Oxopentanoate + L-Glutamate (R02274, EC 2.6.1.48). Catalysed by 4-aminobutyrate aminotransferase / (S)-3-amino-2-methylpropionate transaminase / 5-aminovalerate transaminase: gabT2 (Awo_c17310).
  Enzyme N6-(dihydrolipoyl)lysine => Enzyme N6-(lipoyl)lysine. Enzyme N6-(dihydrolipoyl)lysine + NAD+ <=> Enzyme N6-(lipoyl)lysine + NADH + H+ (R07618, EC 1.8.1.4). Catalysed by dihydrolipoyl dehydrogenase: acoL1 (Awo_c01690), lpdA1 (Awo_c09320), lpdA2 (Awo_c12540), pdhD (Awo_c23400), acoL2 (Awo_c29400).
  Acetoacetate + Butanoyl-CoA => Acetoacetyl-CoA. Butanoyl-CoA + Acetoacetate <=> Butanoic acid + Acetoacetyl-CoA (R01365, EC 2.8.3.9). Catalysed by acetate CoA/acetoacetate CoA-transferase alpha subunit: ctfA (Awo_c10970); acetate CoA/acetoacetate CoA-transferase beta subunit: ctfB (Awo_c10980).
  4-Trimethylammoniobutanal => 4-Trimethylammoniobutanoate. 4-Trimethylammoniobutanal + NAD+ + H2O <=> 4-Trimethylammoniobutanoate + NADH + H+ (R03283, EC 1.2.1.3). Catalysed by aldehyde dehydrogenase (NAD+): aldH (Awo_c33720).

The pathway described above: Lysine degradation - Acetobacterium woodii
KEGG pathway awo00310
Class: Metabolism > Amino acid metabolism
